Organism: Flavobacterium kingsejongi. Proteins placed by automatic annotation (unreviewed entries).

Sub-pathway: adenosylcobalamin from cob(II)yrinate a,c-diamide
Step 2 of 7: corrinoid adenosyltransferase (EC 2.5.1.17). Genes: FK004_17450 (A0A2S1LT03)
  2 cob(II)alamin + reduced [electron-transfer flavoprotein] + 2 ATP = 2 adenosylcob(III)alamin + 2 triphosphate + oxidized [electron-transfer flavoprotein] + 3 H(+) [RHEA:28671]
  2 cob(II)yrinate a,c diamide + reduced [electron-transfer flavoprotein] + 2 ATP = 2 adenosylcob(III)yrinate a,c-diamide + 2 triphosphate + oxidized [electron-transfer flavoprotein] + 3 H(+) [RHEA:11528]

Pathway: adenosylcobalamin biosynthesis (cofactor biosynthesis) in Flavobacterium kingsejongi.
